NAD(+) biosynthesis in Mycolicibacterium aurum

Class: Cofactor biosynthesis. Proteins placed by automatic annotation (unreviewed entries).

Sub-pathway: iminoaspartate from L-aspartate (oxidase route)
Step 1 of 1: L-aspartate oxidase (EC 1.4.3.16). Genes: nadB_2 (NCTC10437_02645, A0A3S4RND2), nadB_1 (NCTC10437_00949, A0A448IH94)
  L-aspartate + O2 = iminosuccinate + H2O2 [RHEA:25876]

Sub-pathway: nicotinate D-ribonucleotide from nicotinate
Step 1 of 1: nicotinate phosphoribosyltransferase (EC 6.3.4.21). Genes: NCTC10437_04041 (A0A3S5EJS5)
  5-phospho-alpha-D-ribose 1-diphosphate + nicotinate + ATP + H2O = nicotinate beta-D-ribonucleotide + ADP + phosphate + diphosphate [RHEA:36163]

Sub-pathway: nicotinate D-ribonucleotide from quinolinate
Step 1 of 1: nicotinate-nucleotide diphosphorylase (carboxylating) (EC 2.4.2.19). Genes: nadC (NCTC10437_02646, A0A3S4SJV6)
  nicotinate beta-D-ribonucleotide + CO2 + diphosphate = quinolinate + 5-phospho-alpha-D-ribose 1-diphosphate + 2 H(+) [RHEA:12733]

Sub-pathway: deamido-NAD(+) from nicotinate D-ribonucleotide
Step 1 of 1: nicotinate-nucleotide adenylyltransferase (EC 2.7.7.18). Genes: nadD (NCTC10437_03703, A0A3S4VQX2)
  nicotinate beta-D-ribonucleotide + ATP + H(+) = deamido-NAD(+) + diphosphate [RHEA:22860]

Sub-pathway: NAD(+) from deamido-NAD(+) (L-Gln route)
Step 1 of 1: NAD(+) synthase (glutamine-hydrolyzing) (EC 6.3.5.1). Genes: nadE (NCTC10437_03717, A0A3S4SN53)
  deamido-NAD(+) + L-glutamine + ATP + H2O = L-glutamate + AMP + diphosphate + NAD(+) + H(+) [RHEA:24384]

Not placed at a step:
Other members. Genes: nadA (NCTC10437_02644, A0A448IQU4)
